One subsystem of EMBL GEMs Sphingobium phenoxybenzoativorans SC 3, a genome-scale metabolic model of Sphingobium phenoxybenzoativorans SC 3: 25 reactions and 20 genes.
The model file names no subsystems; reactions are grouped by the subsystem or pathway that their identifiers have in BiGG, VMH, KEGG or MetaCyc, so a group may be only a fragment of its pathway.

- L-alanine-D-glutamate ⇌ L-alanine-L-glutamate in the cytosol. L-alanyl-gamma-glutamate epimerase (EC 5.1.1.20), encoded by WP_070156306.1.
- L-alanine-L-glutamate + H2O → L-Alanine + L-Glutamate in the cytosol. L-alanyl-gamma-L-glutamate peptidase (EC 3.4.13.18), no gene assigned.
- H2O + Three disacharide linked murein units (tetrapeptide crosslinked tetrapeptide (A2pm->D-ala) & tetrapeptide corsslinked tetrapeptide (A2pm->D-ala)) (middle of chain) → Three disacharide linked murein units (tetrapeptide crosslinked tetrapeptide (A2pm->D-ala), one uncrosslinked tetrapaptide) (middle of chain) in the periplasm. Murein D,D-endopeptidase (murein4px4px4p) (periplasm), no gene assigned.
- Three disacharide linked murein units (tetrapeptide crosslinked tetrapeptide (A2pm->D-ala), one uncrosslinked tetrapaptide) (middle of chain) → N-Acetyl-D-glucosamine(anhydrous)N-Acetylmuramyl-tetrapeptide + Two disacharide linked murein units, tetrapeptide corsslinked tetrapeptide (A2pm->D-ala) (middle of chain) in the periplasm. Murein lytic transglycosylase (murein4px4p4p) (periplasm), encoded by WP_070151929.1 or WP_070156134.1 or WP_070156493.1 or WP_070156900.1 or WP_083276714.1 or WP_083276827.1 or WP_083277014.1.
- N-Acetyl-D-glucosamine(anhydrous)N-Acetylmuramyl-tetrapeptide + H2O → L-alanine-D-glutamate-meso-2,6-diaminoheptanedioate-D-alanine + N-Acetyl-D-glucosamine(anhydrous)N-Acetylmuramic acid in the periplasm. N-Acetyl-D-glucosamine(anhydrous)N-Acetylmuramyl-tetrapeptide amidase (periplasm), encoded by WP_083277047.1.
- N-Acetyl-D-glucosamine(anhydrous)N-Acetylmuramic acid [periplasm] + H+ [periplasm] → N-Acetyl-D-glucosamine(anhydrous)N-Acetylmuramic acid [cytosol] + H+ [cytosol]. GlcNAc-anhMurNAc transport in via proton symport (periplasm), encoded by WP_070157322.1.
- N-Acetyl-D-glucosamine(anhydrous)N-Acetylmuramic acid + H2O → N-Acetyl-D-glucosamine + 1,6-anhydrous-N-Acetylmuramate in the cytosol. N-Acetyl-D-glucosamine(anhydrous)N-Acetylmuramyl beta -1,4-N-acetylglucosaminidase, encoded by WP_070155302.1.
- N-Acetyl-D-glucosamine + ATP → N-Acetyl-D-glucosamine 6-phosphate + ADP + H+ in the cytosol. N-acetylglucosamine kinase (EC 2.7.1.59), no gene assigned.
- 1,6-anhydrous-N-Acetylmuramate + ATP + H2O → N-acetylmuramate 6-phosphate + ADP + H+ in the cytosol. 1,6-anhydrous-N-Acetylmuramate kinase, encoded by WP_070151280.1.
- N-Acetyl-D-glucosamine(anhydrous)N-Acetylmuramyl-tetrapeptide [periplasm] + H+ [periplasm] → N-Acetyl-D-glucosamine(anhydrous)N-Acetylmuramyl-tetrapeptide [cytosol] + H+ [cytosol]. GlcNAc-anhMurNAc tetrapeptide transport in via proton symport (periplasm), encoded by WP_070157322.1.
- N-Acetyl-D-glucosamine(anhydrous)N-Acetylmuramyl-tetrapeptide + H2O → L-alanine-D-glutamate-meso-2,6-diaminoheptanedioate-D-alanine + N-Acetyl-D-glucosamine(anhydrous)N-Acetylmuramic acid in the cytosol. N-Acetyl-D-glucosamine(anhydrous)N-Acetylmuramyl-tetrapeptide amidase, encoded by WP_070156477.1.
- L-alanine-D-glutamate-meso-2,6-diaminoheptanedioate-D-alanine + H2O → L-alanine-D-glutamate-meso-2,6-diaminoheptanedioate + D-Alanine in the cytosol. Tetrapeptide L,D-carboxypeptidase, no gene assigned.
- L-alanine-D-glutamate-meso-2,6-diaminoheptanedioate + ATP + UDP-N-acetylmuramate → ADP + H+ + Phosphate + UDP-N-acetylmuramoyl-L-alanyl-D-gamma-glutamyl-meso-2,6-diaminopimelate in the cytosol. UDP-N-acetylmuramate:L-alanyl-gamma-D-glutamyl-meso-diaminopimelate ligase, no gene assigned.
- N-Acetyl-D-glucosamine(anhydrous)N-Acetylmuramyl-tetrapeptide + H2O → N-Acetyl-D-glucosamine + 1,6-anhydrous-N-Acetylmuramyl-tetrapeptide in the cytosol. N-Acetyl-D-glucosamine(anhydrous)N-Acetylmuramyl-tetrapeptide beta -1,4-N-acetylglucosaminidase, encoded by WP_070155302.1.
- 1,6-anhydrous-N-Acetylmuramyl-tetrapeptide + H2O → L-alanine-D-glutamate-meso-2,6-diaminoheptanedioate-D-alanine + 1,6-anhydrous-N-Acetylmuramate in the cytosol. Anhydrous-N-Acetylmuramyl-tetrapeptide amidase, encoded by WP_070156477.1.
- H2O + Two disacharide linked murein units, tetrapeptide corsslinked tetrapeptide (A2pm->D-ala) (middle of chain) → Two linked disacharide tetrapeptide murein units (uncrosslinked, middle of chain) in the periplasm. Murein D,D-endopeptidase (murein4px4p) (periplasm), no gene assigned.
- Two linked disacharide tetrapeptide murein units (uncrosslinked, middle of chain) → 2 N-Acetyl-D-glucosamine(anhydrous)N-Acetylmuramyl-tetrapeptide in the periplasm. Murein lytic transglycosylase (murein4p4p) (periplasm), encoded by WP_070151929.1 or WP_070156134.1 or WP_070156493.1 or WP_070156900.1 or WP_083276714.1 or WP_083276827.1 or WP_083277014.1.
- H2O + Two disacharide linked murein units, pentapeptide corsslinked tripeptide (A2pm->A2pm) (middle of chain) → Two linked disacharide pentapeptide and tripeptide murein units (uncrosslinked, middle of chain) in the periplasm. Murein L,D-endopeptidase (murein5px3p) (periplasm), encoded by WP_070151655.1 or WP_070154596.1 or WP_070157554.1 or WP_070157867.1 or WP_070158215.1 or WP_083276659.1 or WP_083276955.1.
- Two linked disacharide tetrapeptide and tripeptide murein units (uncrosslinked, middle of chain) → N-Acetyl-D-glucosamine(anhydrous)N-Acetylmuramyl-tripeptide + N-Acetyl-D-glucosamine(anhydrous)N-Acetylmuramyl-tetrapeptide in the periplasm. Murein lytic transglycosylase (murein4p3p) (periplasm), encoded by WP_070151929.1 or WP_070156134.1 or WP_070156493.1 or WP_070156900.1 or WP_083276714.1 or WP_083276827.1 or WP_083277014.1.
- N-Acetyl-D-glucosamine(anhydrous)N-Acetylmuramyl-tripeptide + H2O → L-alanine-D-glutamate-meso-2,6-diaminoheptanedioate + N-Acetyl-D-glucosamine(anhydrous)N-Acetylmuramic acid in the periplasm. N-Acetyl-D-glucosamine(anhydrous)N-Acetylmuramyl-tripeptide amidase (periplasm), encoded by WP_083277047.1.
- N-Acetyl-D-glucosamine(anhydrous)N-Acetylmuramyl-tripeptide [periplasm] + H+ [periplasm] → N-Acetyl-D-glucosamine(anhydrous)N-Acetylmuramyl-tripeptide [cytosol] + H+ [cytosol]. GlcNAc-anhMurNAc tripeptide transport in via proton symport (periplasm), encoded by WP_070157322.1.
- N-Acetyl-D-glucosamine(anhydrous)N-Acetylmuramyl-tripeptide + H2O → L-alanine-D-glutamate-meso-2,6-diaminoheptanedioate + N-Acetyl-D-glucosamine(anhydrous)N-Acetylmuramic acid in the cytosol. N-Acetyl-D-glucosamine(anhydrous)N-Acetylmuramyl-tripeptide amidase, encoded by WP_070156477.1.
- N-Acetyl-D-glucosamine(anhydrous)N-Acetylmuramyl-tripeptide + H2O → N-Acetyl-D-glucosamine + 1,6-anhydrous-N-Acetylmuramyl-tripeptide in the cytosol. N-Acetyl-D-glucosamine(anhydrous)N-Acetylmuramyl-tripeptide beta -1,4-N-acetylglucosaminidase, encoded by WP_070155302.1.
- 1,6-anhydrous-N-Acetylmuramyl-tripeptide + H2O → L-alanine-D-glutamate-meso-2,6-diaminoheptanedioate + 1,6-anhydrous-N-Acetylmuramate in the cytosol. Anhydrous-N-Acetylmuramyl-tripeptide amidase, encoded by WP_070156477.1.
- Two linked disacharide tripeptide murein units (uncrosslinked, middle of chain) → 2 N-Acetyl-D-glucosamine(anhydrous)N-Acetylmuramyl-tripeptide in the periplasm. Murein lytic transglycosylase (murein3p3p) (periplasm), encoded by WP_070151929.1 or WP_070156134.1 or WP_070156493.1 or WP_070156900.1 or WP_083276714.1 or WP_083276827.1 or WP_083277014.1.

Genes: WP_070156477.1, WP_083277047.1, WP_070155302.1, WP_070157322.1, WP_070156306.1, WP_070151280.1, WP_070151655.1, WP_070154596.1, WP_070157554.1, WP_070157867.1, WP_070158215.1, WP_083276659.1, WP_083276955.1, WP_070151929.1, WP_070156134.1, WP_070156493.1, WP_070156900.1, WP_083276714.1, WP_083276827.1, WP_083277014.1

Subsystem: Murein Recycling